One subsystem of EMBL GEMs Halomonas anticariensis FP35 DSM 16096, a genome-scale metabolic model of Halomonas anticariensis FP35 DSM 16096: 5 reactions and 1 gene.
The model file names no subsystems; reactions are grouped by the subsystem or pathway that their identifiers have in BiGG, VMH, KEGG or MetaCyc, so a group may be only a fragment of its pathway.

1. Acetyl CoA C acyltransferase  decanoyl CoA, EC 2.3.1.16
   Acetyl-CoA + Decanoyl CoA <=> 3-Oxododecanoyl-CoA + Coenzyme A  (cytosol)

2. Acetyl CoA C acyltransferase  dodecanoyl CoA
   Acetyl-CoA + Dodecanoyl CoA n C120CoA <=> 3-Oxotetradecanoyl-CoA + Coenzyme A  (cytosol)

3. Acyl CoA dehydrogenase  2 methylbutnoyl CoA, EC 1.3.99.2
   O2 + 2 2-Methylbutanoyl-CoA => 2 H2O + 2 Trans-2-Methylbut-2-enoyl-CoA  (cytosol)
   Genes: WP_016415315.1

4. Acyl CoA dehydrogenase  decanoyl CoA, EC 1.1.1, 1.3.99.3
   Nicotinamide adenine dinucleotide + Decanoyl CoA <=> Trans-Dec-2-enoyl-CoA + H+ + Nicotinamide adenine dinucleotide - reduced  (cytosol)
   Genes: WP_016415315.1

5. Acyl CoA dehydrogenase  dodecanoyl CoA
   Nicotinamide adenine dinucleotide + Dodecanoyl CoA n C120CoA <=> H+ + Nicotinamide adenine dinucleotide - reduced + Trans Dodec 2 enoyl CoA  (cytosol)
   Genes: WP_016415315.1

Subsystem: Lipids